Organism: Corchorus olitorius. Proteins placed by automatic annotation (unreviewed entries).

Other members. Genes: COLO4_12817 (A0A1R3JZG0)

Pathway: urea degradation (nitrogen metabolism) in Corchorus olitorius.
